Protein lipoylation via endogenous pathway in Acidithiobacillus ferridurans

Class: Protein modification. Proteins placed by automatic annotation (unreviewed entries).

Sub-pathway: protein N(6)-(lipoyl)lysine from octanoyl-[acyl-carrier-protein]
Step 1 of 2: lipoyl(octanoyl) transferase (EC 2.3.1.181). Genes: lipB (AFERRID_05300, A0A2Z6IF87)
  octanoyl-[ACP] + L-lysyl-[protein] = N(6)-octanoyl-L-lysyl-[protein] + holo-[ACP] + H(+) [RHEA:17665]
Step 2 of 2: lipoyl synthase (EC 2.8.1.8). Genes: lipA (AFERRID_05310, A0A2Z6IKJ4)
  [[Fe-S] cluster scaffold protein carrying a second [4Fe-4S](2+) cluster] + N(6)-octanoyl-L-lysyl-[protein] + 2 oxidized [2Fe-2S]-[ferredoxin] + 2 S-adenosyl-L-methionine + 4 H(+) = [[Fe-S] cluster scaffold protein] + N(6)-[(R)-dihydrolipoyl]-L-lysyl-[protein] + 4 Fe(3+) + 2 hydrogen sulfide + 2 5'-deoxyadenosine + 2 L-methionine + 2 reduced [2Fe-2S]-[ferredoxin] [RHEA:16585]
